Chromatin organisation > chromatin structure > DNA wrapping > histone (H2B)
Trifolium pratense, MapMan bin assignment (PLAZA 5.0)

Identifier: 12.1.1.2
Parent bin: Chromatin organisation > chromatin structure > DNA wrapping

Genes assigned to this bin (11):
- TPR.G10207
- TPR.G10210
- TPR.G10212
- TPR.G10215
- TPR.G1022
- TPR.G15836
- TPR.G31672
- TPR.G32366
- TPR.G37781
- TPR.G37816
- TPR.G37839
